One subsystem of EMBL GEMs Streptomyces rochei NRRL B 2410, a genome-scale metabolic model of Streptomyces rochei NRRL B 2410: 7 reactions and 7 genes.
The model file names no subsystems; reactions are grouped by the subsystem or pathway that their identifiers have in BiGG, VMH, KEGG or MetaCyc, so a group may be only a fragment of its pathway.

1. Malate synthase, EC 2.3.3.9
   Acetyl-CoA + Glyoxylate + H2O -> CoA + H+ + L-Malate  (cytosol)
   Genes: aceB

2. Malic enzyme (NAD), EC 1.1.1.39
   L-Malate + NAD+ -> CO2 + NADH + Pyruvate  (cytosol)
   Genes: P7W03_RS24350

3. Malic enzyme (NADP), EC 1.1.1.40
   L-Malate + NADP+ -> CO2 + NADPH + Pyruvate  (cytosol)
   Genes: P7W03_RS14245 or P7W03_RS24350

4. Inorganic diphosphatase, EC 3.6.1.1
   H2O + Diphosphate -> H+ + 2 Phosphate  (cytosol)
   Genes: P7W03_RS19995 or P7W03_RS14895

5. Inorganic triphosphatase, EC 3.6.1.25
   H2O + Inorganic triphosphate -> H+ + Phosphate + Diphosphate  (cytosol)
   Genes: P7W03_RS14895

6. Phosphoenolpyruvate carboxylase, EC 4.1.1.31
   CO2 + H2O + Phosphoenolpyruvate -> H+ + Oxaloacetate + Phosphate  (cytosol)
   Genes: ppc

7. Phosphoenolpyruvate carboxykinase, EC 4.1.1.49
   ATP + Oxaloacetate -> ADP + CO2 + Phosphoenolpyruvate  (cytosol)
   Genes: P7W03_RS23010

Subsystem: Anaplerotic Reactions